Pathway: D-Amino acid metabolism - Mycolicibacterium thermoresistibile
KEGG pathway mthn00470
Organism: Mycolicibacterium thermoresistibile (Prokaryotes > Bacteria > Actinomycetota > Mycolicibacterium)
Projected from a reference pathway through KEGG orthologs, so not all of it need apply to this organism.
Class: Metabolism > Metabolism of other amino acids

[Reactions]
  L-Alanine <=> D-Alanine (R00401, EC 5.1.1.1). Catalysed by alanine racemase: alr (4412656_01033).
  D-Alanine => D-Alanyl-D-alanine. ATP + 2 D-Alanine <=> ADP + Orthophosphate + D-Alanyl-D-alanine (R01150, EC 6.3.2.4). Catalysed by D-alanine-D-alanine ligase: ddl (4412656_01567).
  D-Glutamine => D-Glutamate. D-Glutamine + H2O <=> D-Glutamate + Ammonia (R01579, EC 3.5.1.2). Catalysed by glutaminase: glsA1 (4412656_03158); phosphoribosylformylglycinamidine synthase subunit PurQ / glutaminase: purQ (4412656_03956).
  D-Glutamate => UDP-N-acetylmuramoyl-L-alanyl-D-glutamate. ATP + UDP-N-acetylmuramoyl-L-alanine + D-Glutamate <=> ADP + Orthophosphate + UDP-N-acetylmuramoyl-L-alanyl-D-glutamate (R02783, EC 6.3.2.9). Catalysed by UDP-N-acetylmuramoylalanine--D-glutamate ligase: murD (4412656_01882).
  L-Glutamate <=> D-Glutamate (R00260, EC 5.1.1.3). Catalysed by glutamate racemase: racE (4412656_03137).
  D-Phenylalanine => Phenylpyruvate. D-Phenylalanine + H2O + Quinone <=> Phenylpyruvate + Ammonia + Hydroquinone (R01374, EC 1.4.5.1). Catalysed by D-amino-acid dehydrogenase: thiO (4412656_04517).
  LL-2,6-Diaminoheptanedioate <=> meso-2,6-Diaminoheptanedioate (R02735, EC 5.1.1.7). Catalysed by diaminopimelate epimerase: dapF (4412656_02741).
  meso-2,6-Diaminoheptanedioate => L-Lysine. meso-2,6-Diaminoheptanedioate <=> L-Lysine + CO2 (R00451, EC 4.1.1.20). Catalysed by diaminopimelate decarboxylase: lysA (4412656_03187).
